Organism: Magnolia biondii
Source: MapMan bin assignment (PLAZA 5.0)

Kinase component (1):
MBI18_g09841_MAGBIO

Kinase co-activator component (2):
MBI04_g20983_MAGBIO, MBI04_g36019_MAGBIO

MapMan bin: DNA damage response > DNA damage sensing and signalling > DNA damage checkpoint activation > ATR-ATRIP DNA damage sensor complex
Identifier: 14.1.3.1
Parent bin: DNA damage response > DNA damage sensing and signalling > DNA damage checkpoint activation
Child terms with annotated genes: DNA damage response > DNA damage sensing and signalling > DNA damage checkpoint activation > ATR-ATRIP DNA damage sensor complex > kinase component ATR (1); DNA damage response > DNA damage sensing and signalling > DNA damage checkpoint activation > ATR-ATRIP DNA damage sensor complex > kinase co-activator component ATRIP (2)
